Organism: Levilactobacillus suantsaiihabitans. Proteins placed by automatic annotation (unreviewed entries).

Member: glucosamine-1-phosphate N-acetyltransferase (EC 2.3.1.157); UDP-N-acetylglucosamine diphosphorylase (EC 2.7.7.23). Genes: glmU (EGT51_11705, A0A4Z0J8D5)
  alpha-D-glucosamine 1-phosphate + acetyl-CoA = N-acetyl-alpha-D-glucosamine 1-phosphate + CoA + H(+) [RHEA:13725]
  N-acetyl-alpha-D-glucosamine 1-phosphate + UTP + H(+) = UDP-N-acetyl-alpha-D-glucosamine + diphosphate [RHEA:13509]

Pathway: LPS lipid A biosynthesis (bacterial outer membrane biogenesis) in Levilactobacillus suantsaiihabitans.
